Chromatin organisation > post-translational histone modification > histone phosphorylation
Amborella trichopoda, MapMan bin assignment (PLAZA 5.0)

Identifier: 12.3.5
Parent bin: Chromatin organisation > post-translational histone modification
Child terms with annotated genes: Chromatin organisation > post-translational histone modification > histone phosphorylation > protein kinase (AURORA) (2); Chromatin organisation > post-translational histone modification > histone phosphorylation > protein kinase (MLK) (3); Chromatin organisation > post-translational histone modification > histone phosphorylation > protein kinase (Haspin) (1)

Chromatin organisation > post-translational histone modification > histone phosphorylation > protein kinase (AURORA) (2):
ATR0705G186, ATR0757G169

Chromatin organisation > post-translational histone modification > histone phosphorylation > protein kinase (MLK) (3):
- ATR0705G035
- ATR0598G161
- ATR1120G165

Chromatin organisation > post-translational histone modification > histone phosphorylation > protein kinase (Haspin) (1):
ATR0796G167
